L-tryptophan degradation via kynurenine pathway in Chitinophaga lutea

Class: Amino-acid degradation. Proteins placed by automatic annotation (unreviewed entries).

Sub-pathway: L-kynurenine from L-tryptophan
Step 1 of 2: tryptophan 2,3-dioxygenase (EC 1.13.11.11). Genes: kynA (EGT74_07215, A0A3N4PX65)
  L-tryptophan + O2 = N-formyl-L-kynurenine [RHEA:24536]
